(R)-pantothenate biosynthesis in Mesorhizobium hawassense

Class: Cofactor biosynthesis. Proteins placed by automatic annotation (unreviewed entries).

Sub-pathway: (R)-pantoate from 3-methyl-2-oxobutanoate
Step 1 of 2: 3-methyl-2-oxobutanoate hydroxymethyltransferase (EC 2.1.2.11). Genes: panB (DPM33_22835, A0A330HNX7)
  (6R)-5,10-methylene-5,6,7,8-tetrahydrofolate + 3-methyl-2-oxobutanoate + H2O = 2-dehydropantoate + (6S)-5,6,7,8-tetrahydrofolate [RHEA:11824]
Step 2 of 2: 2-dehydropantoate 2-reductase (EC 1.1.1.169). Genes: DPM33_32625 (A0A330HEQ0), DPM33_15440 (A0A330HP14), DPM33_17635 (A0A330HRJ3), DPM33_02245 (A0A330HY05)
  (R)-pantoate + NADP(+) = 2-dehydropantoate + NADPH + H(+) [RHEA:16233]

Sub-pathway: beta-alanine from L-aspartate
Step 1 of 1: aspartate 1-decarboxylase (EC 4.1.1.11). Genes: panD (DPM33_33450, A0A330H9K4)
  L-aspartate + H(+) = beta-alanine + CO2 [RHEA:19497]

Sub-pathway: (R)-pantothenate from (R)-pantoate and beta-alanine
Step 1 of 1: pantoate--beta-alanine ligase (AMP-forming) (EC 6.3.2.1). Genes: panC (DPM33_22840, A0A330HK47)
  (R)-pantoate + beta-alanine + ATP = (R)-pantothenate + AMP + diphosphate + H(+) [RHEA:10912]
